One subsystem of 753.27 (emmamglass/PATHGENN), a genome-scale metabolic model of Pasteurella canis: 10 reactions and 13 genes.
The model file names no subsystems; reactions are grouped by the subsystem or pathway that their identifiers have in BiGG, VMH, KEGG or MetaCyc, so a group may be only a fragment of its pathway.
Gene identifiers with a prefix, such as fnf:BSQ88_05155, appear to be sequence matches in KEGG and can belong to other species.

reaction | equation | compartment | EC | gene rule | PMID
5-amino-6-(5-phosphoribitylamino)uracil phosphatase | 5-Amino-6--5-phosphoribitylaminouracil + H2O → 4--1-D-Ribitylamino-5-aminouracil + Phosphate | cytosol | 3.1.3.-, 3.1.3.104 | fnf:BSQ88_05155 or bcoh:BC6307_04420 or erm:EYR00_04730 or bco:Bcell_4192 or pdag:4362423_02055 | -
5-amino-6-(D-ribitylamino)uracil butanedionetransferase | 4--1-D-Ribitylamino-5-aminouracil + 3-4-dihydroxy-2-butanone4-phosphate → 2 H2O + Phosphate + H+ + 6-7-Dimethyl-8--1-D-ribityllumazine | cytosol | 2.5.1.78 | pdag:4362423_00631 | -
6,7-Dimethyl-8-(1-D-ribityl)lumazine:6,7-dimethyl-8-(1-D-ribityl) | 2 6-7-Dimethyl-8--1-D-ribityllumazine + H+ → Riboflavin + 4--1-D-Ribitylamino-5-aminouracil | cytosol | 2.5.1.9 | pdag:4362423_00787 | -
ATP:riboflavin 5'-phosphotransferase | Riboflavin + ATP ⇌ FMN + ADP | cytosol | 2.7.1.26 | sbr:SY1_23010 or pmu:PM1661 | -
ATP:FMN adenylyltransferase | ATP + FMN → PPi + FAD | cytosol | 2.7.7.2 | sbr:SY1_23010 or pmu:PM1661 | -
Fmn Hydrolase | H2O + FMN → Phosphate + H+ + Riboflavin | cytosol | 3.1.3.-, 3.1.3.102, 3.1.3.2 | erm:EYR00_04730 or pdag:4362423_02055 | -
GTP 7,8-8,9-dihydrolase (diphosphate-forming) | 3 H2O + GTP → 2,5-Diamino-6-(5'-phosphoribosylamino)-4-pyrimidineone + PPi + Formate + 3 H+ | cytosol | 3.5.4.25 | arn:CGK93_10245 or pdag:4362423_00991 | -
2,5-Diamino-6-hydroxy-4-(5-phosphoribosylamino)-pyrimidine 2-aminohydrolase | H2O + H+ + 2,5-Diamino-6-(5'-phosphoribosylamino)-4-pyrimidineone → 5-Amino-6--5-phosphoribosylaminouracil + NH3 | cytosol | 3.5.4.26 | pdag:4362423_00970 | -
5-Amino-6-(5-Phosphoribitylamino)Uracil:Nadp+ 1'-Oxidoreductase | NADP + 5-Amino-6--5-phosphoribitylaminouracil ⇌ NADPH + H+ + 5-Amino-6--5-phosphoribosylaminouracil | cytosol | 1.1.1.193 | pdag:4362423_00970 | -
3,4-Dihydroxy-2-butanone 4-phosphate synthase | D-Ribulose5-phosphate → 3-4-dihydroxy-2-butanone4-phosphate + Formate + H+ | cytosol | 4.1.99.12 | pdag:4362423_01896 | -

Genes: fnf:BSQ88_05155, bcoh:BC6307_04420, erm:EYR00_04730, bco:Bcell_4192, pdag:4362423_02055, arn:CGK93_10245, pdag:4362423_00991, sbr:SY1_23010, pmu:PM1661, pdag:4362423_01896, pdag:4362423_00787, pdag:4362423_00631, pdag:4362423_00970

Subsystem: Riboflavin metabolism